Organism: Caballeronia temeraria. Proteins placed by automatic annotation (unreviewed entries).

Sub-pathway: 2-hydroxy-3-oxobutyl phosphate from D-ribulose 5-phosphate
Step 1 of 1: 3,4-dihydroxy-2-butanone-4-phosphate synthase (EC 4.1.99.12). Genes: ribB (AWB76_00243, A0A157Z6E5), ribB (AWB76_03608, A0A158B5B4)
  D-ribulose 5-phosphate = (2S)-2-hydroxy-3-oxobutyl phosphate + formate + H(+) [RHEA:18457]

Sub-pathway: 5-amino-6-(D-ribitylamino)uracil from GTP
Step 1 of 4: GTP cyclohydrolase II (EC 3.5.4.25). Genes: ribA (AWB76_03129, A0A158AXX0)
  GTP + 4 H2O = 2,5-diamino-6-hydroxy-4-(5-phosphoribosylamino)-pyrimidine + formate + 2 phosphate + 3 H(+) [RHEA:23704]
Step 2 of 4: diaminohydroxyphosphoribosylaminopyrimidine deaminase (EC 3.5.4.26); 5-amino-6-(5-phosphoribosylamino)uracil reductase (EC 1.1.1.193). Genes: AWB76_00247 (A0A157Z6I0)
  2,5-diamino-6-hydroxy-4-(5-phosphoribosylamino)-pyrimidine + H2O + H(+) = 5-amino-6-(5-phospho-D-ribosylamino)uracil + NH4(+) [RHEA:21868]
  5-amino-6-(5-phospho-D-ribitylamino)uracil + NADP(+) = 5-amino-6-(5-phospho-D-ribosylamino)uracil + NADPH + H(+) [RHEA:17845]

Sub-pathway: riboflavin from 2-hydroxy-3-oxobutyl phosphate and 5-amino-6-(D-ribitylamino)uracil
Step 1 of 2: 6,7-dimethyl-8-ribityllumazine synthase (EC 2.5.1.78). Genes: ribH (AWB76_00242, A0A157Z6C6)
  (2S)-2-hydroxy-3-oxobutyl phosphate + 5-amino-6-(D-ribitylamino)uracil = 6,7-dimethyl-8-(1-D-ribityl)lumazine + phosphate + 2 H2O + H(+) [RHEA:26152]

Pathway: riboflavin biosynthesis (cofactor biosynthesis) in Caballeronia temeraria.
